Complex: Predicted complex CRYBG2-NEIL3
Organism: Homo sapiens
Complex Portal accession: CPX-15501

Components:
1. CRYBG2 (Beta/gamma crystallin domain-containing protein 2, UniProt Q8N1P7)
2. NEIL3 (Endonuclease 8-like 3, UniProt Q8TAT5)

hu.MAP: huMAP3_04212.1
Evidence: machine learning method evidence used in automatic assertion (ECO:0008004)